Protein translocation > mitochondrion > inner mitochondrion membrane TIM translocation system
Durio zibethinus, MapMan bin assignment (PLAZA 5.0)

Identifier: 23.2.3
Parent bin: Protein translocation > mitochondrion
Child terms with annotated genes: Protein translocation > mitochondrion > inner mitochondrion membrane TIM translocation system > component Pam16 (3); Protein translocation > mitochondrion > inner mitochondrion membrane TIM translocation system > component Pam18 (3); Protein translocation > mitochondrion > inner mitochondrion membrane TIM translocation system > component Tim44 (2); Protein translocation > mitochondrion > inner mitochondrion membrane TIM translocation system > component Tim17 (4); Protein translocation > mitochondrion > inner mitochondrion membrane TIM translocation system > component Tim23 (3); Protein translocation > mitochondrion > inner mitochondrion membrane TIM translocation system > component Tim21 (2); Protein translocation > mitochondrion > inner mitochondrion membrane TIM translocation system > phosphatase component Tim50 (2); Protein translocation > mitochondrion > inner mitochondrion membrane TIM translocation system > component B14-7 (2)

Protein translocation > mitochondrion > inner mitochondrion membrane TIM translocation system > component Pam16 (3):
- Duzib151G0323
- Duzib205G0782
- Duzib268G1411

Protein translocation > mitochondrion > inner mitochondrion membrane TIM translocation system > component Pam18 (3):
Duzib114G0717 Duzib106G0870 Duzib093G0977

Protein translocation > mitochondrion > inner mitochondrion membrane TIM translocation system > component Tim44 (2):
- Duzib138G0474
- Duzib133G1203

Protein translocation > mitochondrion > inner mitochondrion membrane TIM translocation system > component Tim17 (4):
Duzib168G0698, Duzib150G0910, Duzib168G1230, Duzib187G0937

Protein translocation > mitochondrion > inner mitochondrion membrane TIM translocation system > component Tim23 (3):
Duzib160G0296, Duzib192G0027, Duzib235G0017

Protein translocation > mitochondrion > inner mitochondrion membrane TIM translocation system > component Tim21 (2):
- Duzib133G0823
- Duzib138G0956

Protein translocation > mitochondrion > inner mitochondrion membrane TIM translocation system > phosphatase component Tim50 (2):
- Duzib170G0246
- Duzib213G0424

Protein translocation > mitochondrion > inner mitochondrion membrane TIM translocation system > component B14-7 (2):
Duzib128G1008, Duzib106G0699
